Glycolysis in Vibrio hepatarius

Class: Carbohydrate degradation. Proteins placed by automatic annotation (unreviewed entries).

Sub-pathway: D-glyceraldehyde 3-phosphate and glycerone phosphate from D-glucose
Step 2 of 4: glucose-6-phosphate isomerase (EC 5.3.1.9). Genes: pgi (AKJ31_21930, A0A0M0HR57)
  alpha-D-glucose 6-phosphate = beta-D-fructose 6-phosphate [RHEA:11816]
Step 3 of 4: 6-phosphofructokinase (EC 2.7.1.11). Genes: pfkA (AKJ31_16260, A0A0M0HXG9)
  beta-D-fructose 6-phosphate + ATP = beta-D-fructose 1,6-bisphosphate + ADP + H(+) [RHEA:16109]
Step 4 of 4: fructose-bisphosphate aldolase (EC 4.1.2.13). Genes: AKJ31_09080 (A0A0M0I2A0)
  beta-D-fructose 1,6-bisphosphate = D-glyceraldehyde 3-phosphate + dihydroxyacetone phosphate [RHEA:14729]

Sub-pathway: D-glyceraldehyde 3-phosphate from glycerone phosphate
Step 1 of 1: triose-phosphate isomerase (EC 5.3.1.1). Genes: tpiA (AKJ31_16225, A0A0M0HXG1)
  D-glyceraldehyde 3-phosphate = dihydroxyacetone phosphate [RHEA:18585]

Sub-pathway: pyruvate from D-glyceraldehyde 3-phosphate
Step 2 of 5: phosphoglycerate kinase (EC 2.7.2.3). Genes: pgk (AKJ31_09085, A0A0M0I146)
  (2R)-3-phosphoglycerate + ATP = (2R)-3-phospho-glyceroyl phosphate + ADP [RHEA:14801]
Step 3 of 5: phosphoglycerate mutase (2,3-diphosphoglycerate-dependent) (EC 5.4.2.11); phosphoglycerate mutase (2,3-diphosphoglycerate-independent) (EC 5.4.2.12). Genes: gpmI (AKJ31_20770, A0A0M0HUZ9)
  (2R)-2-phosphoglycerate = (2R)-3-phosphoglycerate [RHEA:15901]
Step 4 of 5: phosphopyruvate hydratase (EC 4.2.1.11). Genes: eno (AKJ31_10485, A0A0M0I0I5)
  (2R)-2-phosphoglycerate = phosphoenolpyruvate + H2O [RHEA:10164]
Step 5 of 5: pyruvate kinase (EC 2.7.1.40). Genes: AKJ31_09050 (A0A0M0I1U0), AKJ31_05745 (A0A0M0I2F6), AKJ31_04280 (A0A0M0I5K0)
  pyruvate + ATP = phosphoenolpyruvate + ADP + H(+) [RHEA:18157]
